Glycolysis / Gluconeogenesis - Molothrus aeneus (bronzed cowbird)
KEGG pathway maen00010
Organism: Molothrus aeneus (bronzed cowbird) (Eukaryotes > Animals > Birds > Passeriformes)
Genes are placed on KEGG's reference pathway by orthology. The organism may not use every step.
Only part of this genome's gene assignments is listed here.
Class: Metabolism > Carbohydrate metabolism

Glycolysis is the process of converting glucose into pyruvate and generating small amounts of ATP (energy) and NADH (reducing power). It is a central pathway that produces important precursor metabolites: six-carbon compounds of glucose-6P and fructose-6P and three-carbon compounds of glycerone-P, glyceraldehyde-3P, glycerate-3P, phosphoenolpyruvate, and pyruvate. Acetyl-CoA, another important precursor metabolite, is produced by oxidative decarboxylation of pyruvate. When the enzyme genes of this pathway are examined in completely sequenced genomes, the reaction steps of three-carbon compounds from glycerone-P to pyruvate form a conserved core module, which is found in almost all organisms and which sometimes contains operon structures in bacterial genomes. Gluconeogenesis is a synthesis pathway of glucose from noncarbohydrate precursors. It is essentially a reversal of glycolysis with minor variations of alternative paths.

## Gluconeogenesis, oxaloacetate => fructose-6P (module M00003, complete in this genome)
1. Oxaloacetate => Phosphoenolpyruvate. GTP + Oxaloacetate <=> GDP + Phosphoenolpyruvate + CO2 (R00431, EC 4.1.1.32). Catalysed by phosphoenolpyruvate carboxykinase (GTP): PCK1 (136563995). Alternatively: ITP + Oxaloacetate <=> IDP + Phosphoenolpyruvate + CO2 (R00726, EC 4.1.1.32). Catalysed by phosphoenolpyruvate carboxykinase (GTP): PCK1.
2. Phosphoenolpyruvate <=> 2-Phospho-D-glycerate. 2-Phospho-D-glycerate <=> Phosphoenolpyruvate + H2O (R00658, EC 4.2.1.11). Catalysed by enolase 4: ENO4 (136559381).
3. 2-Phospho-D-glycerate <=> 3-Phospho-D-glycerate (R01518, EC 5.4.2.11). Catalysed by 2,3-bisphosphoglycerate-dependent phosphoglycerate mutase: PGAM1 (136559624); bisphosphoglycerate/phosphoglycerate mutase: BPGM (136556949).
4. 3-Phospho-D-glycerate <=> 3-Phospho-D-glyceroyl phosphate. ATP + 3-Phospho-D-glycerate <=> ADP + 3-Phospho-D-glyceroyl phosphate (R01512, EC 2.7.2.3). Catalysed by phosphoglycerate kinase: PGK1 (136562645).
5. 3-Phospho-D-glyceroyl phosphate <=> D-Glyceraldehyde 3-phosphate. D-Glyceraldehyde 3-phosphate + Orthophosphate + NAD+ <=> 3-Phospho-D-glyceroyl phosphate + NADH + H+ (R01061, EC 1.2.1.12). Catalysed by glyceraldehyde 3-phosphate dehydrogenase (phosphorylating): GAPDH (136571629).
6. D-Glyceraldehyde 3-phosphate <=> Glycerone phosphate (R01015, EC 5.3.1.1). Catalysed by triosephosphate isomerase (TIM): TPI1 (136569466).
7. Glycerone phosphate + D-Glyceraldehyde 3-phosphate <=> D-Fructose 1,6-bisphosphate. D-Fructose 1,6-bisphosphate <=> Glycerone phosphate + D-Glyceraldehyde 3-phosphate (R01068, EC 4.1.2.13). Catalysed by fructose-bisphosphate aldolase, class I: ALDOC (136565132), 136569502, ALDOA (136569837).
8. D-Fructose 1,6-bisphosphate => D-Fructose 6-phosphate. Reaction R00762.

## Glycolysis (Embden-Meyerhof pathway), glucose => pyruvate (module M00001, partly present)
1. alpha-D-Glucose => alpha-D-Glucose 6-phosphate. ATP + alpha-D-Glucose <=> ADP + alpha-D-Glucose 6-phosphate (R01786, EC 2.7.1.2). Catalysed by glucokinase: GCK (136567767).
2. alpha-D-Glucose 6-phosphate <=> D-Fructose 6-phosphate. Reaction R13199.
3. D-Fructose 6-phosphate => D-Fructose 1,6-bisphosphate. ATP + D-Fructose 6-phosphate <=> ADP + D-Fructose 1,6-bisphosphate (R00756, EC 2.7.1.11). Catalysed by 6-phosphofructokinase 1: PFKP (136557481), PFKL (136560580), PFKM (136567832).
4. D-Fructose 1,6-bisphosphate <=> Glycerone phosphate + D-Glyceraldehyde 3-phosphate. Reaction R01068 (ALDOC, 136569502, ALDOA), as in step 7 of module M00003.
5. Glycerone phosphate <=> D-Glyceraldehyde 3-phosphate. Reaction R01015 (TPI1), as in step 6 of module M00003.
6. D-Glyceraldehyde 3-phosphate <=> 3-Phospho-D-glyceroyl phosphate. Reaction R01061 (GAPDH), as in step 5 of module M00003.
7. 3-Phospho-D-glyceroyl phosphate <=> 3-Phospho-D-glycerate. Reaction R01512 (PGK1), as in step 4 of module M00003.
8. 3-Phospho-D-glycerate <=> 2-Phospho-D-glycerate. Reaction R01518 (PGAM1, BPGM), as in step 3 of module M00003.
9. 2-Phospho-D-glycerate <=> Phosphoenolpyruvate. Reaction R00658 (ENO4), as in step 2 of module M00003.
10. Phosphoenolpyruvate => Pyruvate. ATP + Pyruvate <=> ADP + Phosphoenolpyruvate (R00200, EC 2.7.1.40). Catalysed by pyruvate kinase: PKM (136562286).

## Further reactions
- Pyruvate + Thiamin diphosphate => 2-(alpha-Hydroxyethyl)thiamine diphosphate. Pyruvate + Thiamin diphosphate <=> 2-(alpha-Hydroxyethyl)thiamine diphosphate + CO2 (R00014, EC 1.2.4.1). Catalysed by pyruvate dehydrogenase E1 component subunit beta: PDHB (136561747).
- 2-(alpha-Hydroxyethyl)thiamine diphosphate + Enzyme N6-(lipoyl)lysine <=> [Dihydrolipoyllysine-residue acetyltransferase] S-acetyldihydrolipoyllysine + Thiamin diphosphate (R03270, EC 1.2.4.1). Catalysed by pyruvate dehydrogenase E1 component subunit beta: PDHB.
- [Dihydrolipoyllysine-residue acetyltransferase] S-acetyldihydrolipoyllysine <=> Acetyl-CoA + Enzyme N6-(dihydrolipoyl)lysine. Acetyl-CoA + Enzyme N6-(dihydrolipoyl)lysine <=> CoA + [Dihydrolipoyllysine-residue acetyltransferase] S-acetyldihydrolipoyllysine (R02569, EC 2.3.1.12). Catalysed by pyruvate dehydrogenase E2 component (dihydrolipoyllysine-residue acetyltransferase): DLAT (136565705).
- Enzyme N6-(dihydrolipoyl)lysine <=> Enzyme N6-(lipoyl)lysine. Enzyme N6-(dihydrolipoyl)lysine + NAD+ <=> Enzyme N6-(lipoyl)lysine + NADH + H+ (R07618, EC 1.8.1.4). Catalysed by dihydrolipoyl dehydrogenase: DLD (136557188).
- alpha-D-Glucose <=> beta-D-Glucose (R01602, EC 5.1.3.3). Catalysed by aldose 1-epimerase: GALM (136554440).
- beta-D-Glucose => beta-D-Glucose 6-phosphate. ATP + beta-D-Glucose <=> ADP + beta-D-Glucose 6-phosphate (R01600, EC 2.7.1.2). Catalysed by glucokinase: GCK.
- alpha-D-Glucose 6-phosphate => alpha-D-Glucose. alpha-D-Glucose 6-phosphate + H2O <=> alpha-D-Glucose + Orthophosphate (R01788, EC 3.1.3.9). Catalysed by glucose-6-phosphatase: G6PC2 (136558978), G6PC1 (136567393), G6PC3 (136567506).
- 3-Phospho-D-glyceroyl phosphate <=> 2,3-Bisphospho-D-glycerate (R01662, EC 5.4.2.4). Catalysed by bisphosphoglycerate/phosphoglycerate mutase: BPGM.
- 2,3-Bisphospho-D-glycerate <=> 3-Phospho-D-glycerate. 2,3-Bisphospho-D-glycerate + Protein histidine <=> 3-Phospho-D-glycerate + Protein N(tau)-phospho-L-histidine (R01516, EC 5.4.2.11). Catalysed by bisphosphoglycerate/phosphoglycerate mutase: BPGM.
- 2,3-Bisphospho-D-glycerate => 2-Phospho-D-glycerate. 2,3-Bisphospho-D-glycerate + H2O <=> 2-Phospho-D-glycerate + Orthophosphate (R09532, EC 3.1.3.80). Catalysed by multiple inositol-polyphosphate phosphatase / 2,3-bisphosphoglycerate 3-phosphatase: MINPP1 (136559494).
- Acetate => Acetyl-CoA. ATP + Acetate + CoA <=> AMP + Diphosphate + Acetyl-CoA (R00235, EC 6.2.1.1). Catalysed by acetyl-CoA synthetase: ACSS1 (136555160), 136558353, ACSS2 (136563820).
- Acetaldehyde <=> Acetate. Acetaldehyde + NAD+ + H2O <=> Acetate + NADH + H+ (R00710, EC 1.2.1.3). Catalysed by aldehyde dehydrogenase family 9 member A1: ALDH9A1 (136559833); aldehyde dehydrogenase family 7 member A1: ALDH7A1 (136568654).
- Acetaldehyde <=> Acetate. Acetaldehyde + NADP+ + H2O <=> Acetate + NADPH + H+ (R00711, EC 1.2.1.5). Catalysed by aldehyde dehydrogenase (NAD(P)+): 136557519.
- (S)-Lactate <=> Pyruvate. (S)-Lactate + NAD+ <=> Pyruvate + NADH + H+ (R00703, EC 1.1.1.27). Catalysed by L-lactate dehydrogenase: 136557508, LDHB (136568407).
- Ethanol <=> Acetaldehyde. Ethanol + NADP+ <=> Acetaldehyde + NADPH + H+ (R00746, EC 1.1.1.2). Catalysed by alcohol dehydrogenase (NADP+): AKR1A1 (136560082).
- Ethanol <=> Acetaldehyde. Ethanol + NAD+ <=> Acetaldehyde + NADH + H+ (R00754, EC 1.1.1.1). Catalysed by S-(hydroxymethyl)glutathione dehydrogenase / alcohol dehydrogenase: 136555939.
- D-Glucose 1-phosphate <=> alpha-D-Glucose 6-phosphate (R00959, EC 5.4.2.2). Catalysed by phosphoglucomutase: PGM1 (136559872).

## Modules complete in this genome
- Glycolysis, core module involving three-carbon compounds (M00002)
- Gluconeogenesis, oxaloacetate => fructose-6P (M00003)
